Cornified envelope formation - Eleginops maclovinus (Patagonian blennie)
KEGG pathway emac04382
Organism: Eleginops maclovinus (Patagonian blennie) (Eukaryotes > Animals > Fishes > other Teleostei)
Projected from a reference pathway through KEGG orthologs, so not all of it need apply to this organism.
Class: Organismal Systems > Development and regeneration

Interactions and regulation (reference wiring, genes placed by orthology):
- Key: -> activation, -| inhibition, => induced expression, =| repressed expression, --- binding, -+- dissociation, ..> indirect effect, -/- lost interaction, ... state change.
- Ultra-long-chain omega-hydroxy fatty acid --- the complex of krt8 group (krt8, krt5, 134860751 [KRT2], 134867943 [KRT2], si:dkey-222f2.1, 134882795 [KRT2], 134882796 [KRT2], 134882807 [KRT2]) + 134869103 [DSG2]/134869734 [DSG2]

Genes:
- sptlc3 (134858755): serine palmitoyltransferase 3 [K00654; EC 2.3.1.50]
- sptlc1 (134868506): serine palmitoyltransferase 1 [K00654; EC 2.3.1.50]
- sptlc2b (134876625): serine palmitoyltransferase 2b [K00654; EC 2.3.1.50]
- 134881256: serine palmitoyltransferase 2-like [K00654; EC 2.3.1.50]
- ugcg (134868726): ceramide glucosyltransferase [K00720; EC 2.4.1.80]
- gba1 (134861404): lysosomal acid glucosylceramidase [K01201; EC 3.2.1.45]
- furinb (134859675): furin (paired basic amino acid cleaving enzyme) b [K01349; EC 3.4.21.75]
- furina (134863162): furin (paired basic amino acid cleaving enzyme) a [K01349; EC 3.4.21.75]
- 134858873: calpain-1 catalytic subunit-like [K01367; EC 3.4.22.52]
- capn1b (134863798): calpain-1 catalytic subunit b [K01367; EC 3.4.22.52]
- 134872154: calpain-1 catalytic subunit-like [K01367; EC 3.4.22.52]
- capn1 (134872647): LOW QUALITY PROTEIN: calpain-1 catalytic subunit [K01367; EC 3.4.22.52]
- 134881361: calpain-1 catalytic subunit-like [K01367; EC 3.4.22.52]
- 134881449: calpain-1 catalytic subunit-like isoform X1 [K01367; EC 3.4.22.52]
- blmh (134879676): bleomycin hydrolase [K01372; EC 3.4.22.40]
- padi2 (134882657): protein-arginine deiminase type-2 [K01481; EC 3.5.3.15]
- hal (134859532): histidine ammonia-lyase [K01745; EC 4.3.1.3]
- 134879107: histidine ammonia-lyase-like [K01745; EC 4.3.1.3]
- ppp2r1bb (134880367): serine/threonine-protein phosphatase 2A 65 kDa regulatory subunit A beta isoform [K03456]
- ppp2r2d (134858597): serine/threonine-protein phosphatase 2A 55 kDa regulatory subunit B delta isoform [K04354]
- ppp2r2ba (134860072): serine/threonine-protein phosphatase 2A 55 kDa regulatory subunit B beta isoform isoform X1 [K04354]
- 134860347: serine/threonine-protein phosphatase 2A 55 kDa regulatory subunit B beta isoform isoform X1 [K04354]
- ppp2r2ca (134865171): protein phosphatase 2, regulatory subunit B, gamma a [K04354]
- ppp2r2ab (134868542): serine/threonine-protein phosphatase 2A 55 kDa regulatory subunit B alpha isoform [K04354]
- ppp2r2aa (134873713): serine/threonine-protein phosphatase 2A 55 kDa regulatory subunit B alpha isoform [K04354]
- 134860302: serine\/threonine-protein phosphatase 2A catalytic subunit alpha isoform-like [K04382; EC 3.1.3.16]
- ppp2cab (134872330): serine\/threonine-protein phosphatase 2A catalytic subunit alpha isoform [K04382; EC 3.1.3.16]
- 134872990: serine\/threonine-protein phosphatase 2A catalytic subunit beta isoform [K04382; EC 3.1.3.16]
- kdsr (134865944): 3-ketodihydrosphingosine reductase [K04708; EC 1.1.1.102]
- tgm1l1 (134866227): protein-glutamine gamma-glutamyltransferase K isoform X1 [K05619; EC 2.3.2.13]
- 134869802: protein-glutamine gamma-glutamyltransferase K-like [K05619; EC 2.3.2.13]
- 134879353: protein-glutamine gamma-glutamyltransferase 5-like [K05622; EC 2.3.2.13]
- tgm5l (134883137): transglutaminase 5, like isoform X1 [K05622; EC 2.3.2.13]
- 134883158: protein-glutamine gamma-glutamyltransferase 5-like [K05622; EC 2.3.2.13]
- 134883159: protein-glutamine gamma-glutamyltransferase 5-like [K05622; EC 2.3.2.13]
- 134883506: protein-glutamine gamma-glutamyltransferase 5-like [K05622; EC 2.3.2.13]
- abca12 (134867611): ATP-binding cassette, subfamily A (ABC1), member 12 [K05646]
- tjp1a (134862923): LOW QUALITY PROTEIN: tight junction protein ZO-1 [K05701]
- tjp1b (134876280): tight junction protein ZO-1 isoform X1 [K05701]
- cldn10e (134860909): claudin-10 [K06087]
- cldn10d (134860914): claudin-10 [K06087]
- cldn10a (134860917): claudin-10a [K06087]
- 134861048: claudin-34-like [K06087]
- 134861136: claudin-1-like [K06087]
- cldn12 (134861581): claudin-12 [K06087]
- 134863349: claudin-34-like [K06087]
- 134863434: putative claudin-24 [K06087]
- 134864046: claudin-9-like [K06087]
- cldn15la (134865555): claudin 15-like a [K06087]
- cldn1 (134865567): claudin-1 [K06087]
- cldn18 (134865666): claudin-18 [K06087]
- cldn10l2 (134867708): claudin 10-like 2 [K06087]
- 134867709: claudin-10-like [K06087]
- 134867710: claudin-10-like isoform X1 [K06087]
- 134867844: claudin-14-like isoform X1 [K06087]
- cldn23.1 (134868008): claudin 23a [K06087]
- cldn5b (134868546): claudin-5b [K06087]
- 134869208: LOW QUALITY PROTEIN: claudin-18-like [K06087]
- cldn2 (134871744): claudin-2 [K06087]
- cldn7b (134872270): claudin-7-B [K06087]
- 134872363: claudin-3-like [K06087]
- 134872409: claudin-15-like isoform X1 [K06087]
- 134872682: claudin-4-like [K06087]
- 134872683: claudin-4-like [K06087]
- 134872687: claudin-4-like [K06087]
- 134872688: claudin-4-like [K06087]
- 134872689: claudin-4-like [K06087]
- 134872690: claudin-4-like [K06087]
- cldn26 (134872902): putative claudin-24 [K06087]
- cldn5a (134873739): claudin 5a [K06087]
- cldn35 (134875009): claudin-4 [K06087]
- cldn7a (134875832): claudin-7-A [K06087]
- cldn15a (134876321): claudin-15a [K06087]
- 134877100: claudin-20-like [K06087]
- cldni (134877884): claudin i [K06087]
- cldnk (134878645): claudin k [K06087]
- 134879845: claudin-4-like [K06087]
- cldnj (134879966): claudin j [K06087]
- 134879967: claudin-3-like [K06087]
- 134880069: claudin-4-like [K06087]
- 134880112: claudin-3-like [K06087]
- 134880255: claudin-4 isoform X1 [K06087]
- 134880342: claudin-8-like [K06087]
- 134880343: LOW QUALITY PROTEIN: claudin-4-like [K06087]
- 134880344: claudin-17-like [K06087]
- 134880607: claudin-19-like [K06087]
- 134881112: claudin-20 [K06087]
- cldn23l (134881630): claudin-23 [K06087]
- cldn11a (134882019): claudin-11a [K06087]
- cldn19 (134883538): claudin-19 isoform X1 [K06087]
- cldn11b (134883802): claudin-11b [K06087]
- oclna (134868144): occludin [K06088]
- si:ch73-61d6.3 (134869191): occludin [K06088]
- 134866017: collagen alpha-4(IV) chain-like [K06237]
- 134866018: collagen alpha-3(IV) chain-like [K06237]
- col4a2 (134867465): collagen alpha-2(IV) chain isoform X1 [K06237]
- col4a1 (134867466): LOW QUALITY PROTEIN: collagen alpha-1(IV) chain [K06237]
- col4a6 (134875919): LOW QUALITY PROTEIN: collagen alpha-6(IV) chain [K06237]
- col4a5 (134875928): collagen alpha-5(IV) chain isoform X1 [K06237]
- col4a4 (134880605): LOW QUALITY PROTEIN: collagen alpha-4(IV) chain [K06237]
- col4a3 (134880673): collagen alpha-5(IV) chain [K06237]
- 134865960: laminin subunit alpha-3-like [K06240]
- 134869369: LOW QUALITY PROTEIN: laminin subunit alpha-5-like [K06240]
- 134883033: laminin subunit beta-3-like [K06244]
- lamc2 (134866552): laminin subunit gamma-2 [K06246]
- 134859525: integrin alpha-6-like isoform X1 [K06485]
- 134865859: integrin alpha-6-like isoform X1 [K06485]
- itga6a (134867106): integrin alpha-6 isoform X1 [K06485]
- itgb4 (134870728): LOW QUALITY PROTEIN: integrin beta-4 [K06525]
- 134869103: LOW QUALITY PROTEIN: desmoglein-2.1-like [K07597]
- 134869734: desmoglein-2.1-like isoform X1 [K07597]
- col17a1b (134858795): collagen type XVII alpha [K07603]
- col17a1a (134864364): collagen type XVII alpha [K07603]
- 134860747: LOW QUALITY PROTEIN: keratin, type I cytoskeletal 18-like [K07604]
- 134865021: keratin, type I cytoskeletal 19-like [K07604]
- krt15 (134865023): LOW QUALITY PROTEIN: keratin, type I cytoskeletal 15 [K07604]
- krt94 (134865024): keratin 94 [K07604]
- krt98 (134865028): keratin 98 [K07604]
- 134865108: keratin, type I cytoskeletal 13-like [K07604]
- si:ch211-243g18.2 (134868028): keratin, type I cytoskeletal 18 [K07604]
- krt18a.1 (134870575): keratin, type I cytoskeletal 18 isoform X1 [K07604]
- 134870590: keratin, type I cytoskeletal 18-like [K07604]
- krt1-c5 (134873800): keratin, type 1, gene c5 isoform X1 [K07604]
- 134877861: keratin, type I cytoskeletal 13-like [K07604]
- 134877862: keratin, type I cytoskeletal 13-like isoform X1 [K07604]
- 134877863: keratin, type I cytoskeletal 13-like [K07604]
- 134877864: keratin, type I cytoskeletal 13-like [K07604]
- 134877869: keratin, type I cytoskeletal 13-like [K07604]
- 134877875: keratin, type I cytoskeletal 13-like [K07604]
- 134877988: LOW QUALITY PROTEIN: keratin, type I cytoskeletal 13-like [K07604]
- 134877989: keratin, type I cytoskeletal 13-like [K07604]
- 134882798: keratin, type I cytoskeletal 18-like [K07604]
- 134860751: keratin, type II cytoskeletal 8-like isoform X1 [K07605]
- krt8 (134862753): keratin, type II cytoskeletal 8 [K07605]
- 134867943: intermediate filament protein ON3-like isoform X1 [K07605]
- krt5 (134869942): keratin, type II cytoskeletal 5 isoform X1 [K07605]
- si:dkey-222f2.1 (134882168): intermediate filament protein ON3 [K07605]
- 134882795: keratin, type II cytoskeletal 8-like [K07605]
- 134882796: intermediate filament protein ON3-like [K07605]
- 134882807: LOW QUALITY PROTEIN: intermediate filament protein ON3-like [K07605]
- st14 (134861542): LOW QUALITY PROTEIN: suppressor of tumorigenicity 14 protein homolog [K08670; EC 3.4.21.109]
- 134863386: LOW QUALITY PROTEIN: suppressor of tumorigenicity 14 protein homolog [K08670; EC 3.4.21.109]
- st14a (134880547): ST14 transmembrane serine protease matriptase a [K08670; EC 3.4.21.109]
- 134863272: proprotein convertase subtilisin/kexin type 6 [K08672; EC 3.4.21.-]
- ephx2 (134860821): bifunctional epoxide hydrolase 2 [K08726; EC 3.3.2.10, 3.1.3.76]
- 134864021: solute carrier family 27 (fatty acid transporter), member 1/4 [K08745; EC 6.2.1.-]
- slc27a4 (134868685): solute carrier family 27 (fatty acid transporter), member 1/4 [K08745; EC 6.2.1.-]
- slc27a1a (134877535): solute carrier family 27 (fatty acid transporter), member 1/4 [K08745; EC 6.2.1.-]
- jupa (134864621): junction plakoglobin a [K10056]
- 134878525: junction plakoglobin-like [K10056]
- 134866118: LOW QUALITY PROTEIN: very long chain fatty acid elongase 1-like [K10247; EC 2.3.1.199]
- elovl1b (134869581): elongation of very long chain fatty acids protein 1b [K10247; EC 2.3.1.199]
- elovl4a (134862191): elongation of very long chain fatty acids protein 4a [K10249; EC 2.3.1.199]
- elovl8a (134866113): ELOVL fatty acid elongase 8a [K10249; EC 2.3.1.199]
- 134869251: very long chain fatty acid elongase 4-like [K10249; EC 2.3.1.199]
- elovl8b (134869776): ELOVL fatty acid elongase 8b [K10249; EC 2.3.1.199]
- 134877296: very long chain fatty acid elongase 4-like [K10249; EC 2.3.1.199]
- 134865925: desmoplakin-B-like isoform X1 [K10381]
- dst (134858464): LOW QUALITY PROTEIN: dystonin [K10382]
- evpla (134864604): envoplakin a [K10383]
- 134878278: LOW QUALITY PROTEIN: envoplakin-like [K10383]
- ppl (134878097): LOW QUALITY PROTEIN: periplakin [K10386]
- pkp1a (134867231): plakophilin-1 [K10387]
- pkp1b (134882757): plakophilin-1 isoform X1 [K10387]
- 134861332: plectin-like isoform X1 [K10388]
- pleca (134875332): plectin [K10388]
- ppp2r3b (134867076): serine/threonine-protein phosphatase 2A regulatory subunit B'' subunit beta isoform X1 [K11583]
- ppp2r3c (134881472): serine/threonine-protein phosphatase 2A regulatory subunit B'' subunit gamma [K11583]
- ppp2r3a (134881661): serine/threonine-protein phosphatase 2A regulatory subunit B'' subunit alpha isoform X1 [K11583]
- ppp2r5d (134858704): serine/threonine-protein phosphatase 2A 56 kDa regulatory subunit delta isoform [K11584]
- ppp2r5b (134875918): serine/threonine-protein phosphatase 2A 56 kDa regulatory subunit beta isoform [K11584]
- 134876770: serine/threonine-protein phosphatase 2A 56 kDa regulatory subunit gamma isoform-like isoform X1 [K11584]
- ppp2r5a (134877319): serine/threonine-protein phosphatase 2A 56 kDa regulatory subunit alpha isoform isoform X1 [K11584]
- ppp2r5eb (134881258): protein phosphatase 2, regulatory subunit B', epsilon isoform X1 [K11584]
- ppp2r5ca (134881340): serine/threonine-protein phosphatase 2A 56 kDa regulatory subunit gamma isoform isoform X1 [K11584]
- pkp2 (134879411): plakophilin 2 [K12642]
- abhd5a (134861868): 1-acylglycerol-3-phosphate O-acyltransferase ABHD5 [K13699; EC 2.3.1.51]
- 134874935: 1-acylglycerol-3-phosphate O-acyltransferase ABHD5-like [K13699; EC 2.3.1.51]
- col7a1 (134883446): collagen type VII alpha [K16628]
- gba2 (134872037): non-lysosomal glucosylceramidase [K17108; EC 3.2.1.45]
- s100a10b (134861414): protein S100-A10b [K17274]
- s100a10a (134875018): protein S100-A10a [K17274]
- 134871605: trichohyalin-like [K18626]
- 134876478: hydroperoxide isomerase ALOXE3-like [K18684; EC 4.2.1.152, 5.4.4.7]
- 134876692: polyunsaturated fatty acid lipoxygenase ALOX15B-like isoform X1 [K18684; EC 4.2.1.152, 5.4.4.7]
- s100t (134862198): protein S100-A1 [K23758]
- s100s (134874801): protein S100-A1 [K23758]
- 134875407: protein S100-A4 [K23761]
- s100a11 (134874774): protein S100-A11/13 [K23765]
- si:ch211-105c13.3 (134862360): protein S100-A16 [K23768]
- s100u (134874747): protein S100-A16 [K23768]
- cers3a (134863523): ceramide synthase 2 [K24622; EC 2.3.1.297, 2.3.1.298]
- cers3b (134881627): ceramide synthase 2 [K24622; EC 2.3.1.297, 2.3.1.298]
- kazna (134865663): kazrin [K28344]
- 134882709: kazrin [K28344]
- pkp3b (134863417): plakophilin 3 [K28841]
- pkp3a (134877098): plakophilin 3 [K28841]
